3-deoxy-D-manno-octulosonate biosynthesis in Allopusillimonas soli

Class: Carbohydrate biosynthesis. Proteins placed by automatic annotation (unreviewed entries).

Sub-pathway: 3-deoxy-D-manno-octulosonate from D-ribulose 5-phosphate
Step 2 of 3: 3-deoxy-8-phosphooctulonate synthase (EC 2.5.1.55). Genes: kdsA (H0A68_19260, A0A853FH11)
  D-arabinose 5-phosphate + phosphoenolpyruvate + H2O = 3-deoxy-alpha-D-manno-2-octulosonate-8-phosphate + phosphate [RHEA:14053]
